XMP biosynthesis via de novo pathway in Actinomycetospora cinnamomea

Class: Purine metabolism. Proteins placed by automatic annotation (unreviewed entries).

Sub-pathway: XMP from IMP
Step 1 of 1: IMP dehydrogenase (EC 1.1.1.205). Genes: guaB (C8D89_11041, A0A2U1F6U4)
  IMP + NAD(+) + H2O = XMP + NADH + H(+) [RHEA:11708]
